Pectin degradation in Mesorhizobium neociceri

Class: Glycan metabolism. Proteins placed by automatic annotation (unreviewed entries).

Sub-pathway: 2-dehydro-3-deoxy-D-gluconate from pectin
Step 4 of 5: 5-dehydro-4-deoxy-D-glucuronate isomerase (EC 5.3.1.17). Genes: kduI (H0241_30475, A0A838BGB3)
  5-dehydro-4-deoxy-D-glucuronate = 3-deoxy-D-glycero-2,5-hexodiulosonate [RHEA:23896]
